Organism: Leersia perrieri
Source: PlantRegMap
Method: promoter motif matches that lie in conserved elements or pass the FunTFBS conservation filter

Targets with a functional binding site (FunTFBS) (10):
LPERR06G09750, LPERR04G07460, EPlLPEG00000000346, LPERR03G12520, LPERR01G34810, LPERR06G19950, LPERR08G13430, LPERR11G13510, LPERR01G40000, LPERR04G02440

Targets with a motif in a conserved element (233):
LPERR01G22530 LPERR02G20220 LPERR12G11010 LPERR07G22280 LPERR08G17220 LPERR10G11030 LPERR11G08380 LPERR03G33500 LPERR07G11300 LPERR04G02350 LPERR03G07910 LPERR05G02600 LPERR11G07390 LPERR06G00870 LPERR03G30240 LPERR03G14860 LPERR06G06750 LPERR09G07620 LPERR01G32310 LPERR11G17480 LPERR11G10920 LPERR02G08460 LPERR02G29410 LPERR11G08150 LPERR04G06320
LPERR11G08160 LPERR06G11620 LPERR10G13980 LPERR01G34510 LPERR02G26010 LPERR09G02260 LPERR01G33160 LPERR09G06960 LPERR08G01850 EPlLPEG00000001212 LPERR06G20990 LPERR03G09730 LPERR02G11540 LPERR08G02860 LPERR06G08630 LPERR01G01900 LPERR05G11390 LPERR01G16070 LPERR02G06750 LPERR03G27630 LPERR12G10700 LPERR04G26210 LPERR05G20230 LPERR08G12810 LPERR10G03710
LPERR01G18090 LPERR03G33430 LPERR08G20660 LPERR11G04600 LPERR03G27220 LPERR02G09490 LPERR03G29630 LPERR01G01190 LPERR01G36010 LPERR01G06410 LPERR02G11570 LPERR01G07290 LPERR09G12060 LPERR06G10820 LPERR01G22940 LPERR07G02750 LPERR02G19300 LPERR01G39350 LPERR01G08870 LPERR07G12070 LPERR04G19180 LPERR03G11050 LPERR07G20400 LPERR02G02040 LPERR08G00920
EPlLPEG00000001581 LPERR03G18800 LPERR03G23710 LPERR02G15100 LPERR09G06360 LPERR11G01200 LPERR03G17010 LPERR02G29830 LPERR02G18840 LPERR01G07070 LPERR06G02420 LPERR04G23720 LPERR01G36000 LPERR03G31790 LPERR08G03510 LPERR03G27900 LPERR02G15230 LPERR03G02850 LPERR10G11780 LPERR06G12130 LPERR01G29110 LPERR04G24210 LPERR01G21680 LPERR12G04790 LPERR04G09070
EPlLPEG00000000149 LPERR02G21840 LPERR03G34770 LPERR09G08720 LPERR01G11020 LPERR11G01920 LPERR01G06750 EPlLPEG00000001214 LPERR02G00360 LPERR11G07210 LPERR10G14030 LPERR04G19190 LPERR08G14540 LPERR08G03110 LPERR05G02340 LPERR08G16700 LPERR02G10480 LPERR03G01910 LPERR02G16990 LPERR06G01790 LPERR01G22110 LPERR04G20970 LPERR08G03570 LPERR08G13040 EPlLPEG00000000118
LPERR12G13550 LPERR03G10060 LPERR07G00140 LPERR10G03570 LPERR01G17350 LPERR08G05210 LPERR04G03590 LPERR06G12900 LPERR02G04450 LPERR06G17480 LPERR08G11550 LPERR03G08910 EPlLPEG00000000120 LPERR12G07620 LPERR04G09920 LPERR06G17670 LPERR01G38240 LPERR04G26200 EPlLPEG00000000130 LPERR01G08060 LPERR07G05160 LPERR09G12150 LPERR11G06770 LPERR11G12240 LPERR02G03120
LPERR10G06520 LPERR09G09620 LPERR11G05400 LPERR05G22190 LPERR12G07500 LPERR09G07630 LPERR02G00130 LPERR09G14160 LPERR09G10440 LPERR12G00290 LPERR08G00960 LPERR08G00890 LPERR12G17050 LPERR02G03130 LPERR02G29370 LPERR05G03410 LPERR03G01140 LPERR11G17250 LPERR05G01520 LPERR02G06500 LPERR12G03290 LPERR05G12800 LPERR06G09510 LPERR06G19530 LPERR06G06730
LPERR01G05170 LPERR05G12100 LPERR01G09110 LPERR10G13210 LPERR02G29270 LPERR04G06650 EPlLPEG00000000119 LPERR08G00830 LPERR11G12160 EPlLPEG00000001211 LPERR11G17090 LPERR10G08210 EPlLPEG00000001143 LPERR02G30910 EPlLPEG00000001067 LPERR06G00620 LPERR12G02050 LPERR11G03860 LPERR02G02750 LPERR02G30230 LPERR02G05370 LPERR10G00030 LPERR07G02710 LPERR02G20990 LPERR02G05050
LPERR03G16290 LPERR10G13430 LPERR02G02190 LPERR03G24830 LPERR02G05000 LPERR02G31950 LPERR09G10020 LPERR05G13690 LPERR11G19370 LPERR12G08230 LPERR01G38160 LPERR07G23570 LPERR10G10620 LPERR04G18840 LPERR03G03510 LPERR02G16360 LPERR12G04360 LPERR10G12710 LPERR10G01930 LPERR12G01330 EPlLPEG00000001138 LPERR07G17300 LPERR09G14480 LPERR01G28490 LPERR11G01950
LPERR03G12340 LPERR03G04460 LPERR06G19880 LPERR01G22260 LPERR09G02390 LPERR08G16340 LPERR01G07510 LPERR06G18160

Regulon: LPERR04G11580 targets
